L-threonine degradation via oxydo-reductase pathway in Francisella frigiditurris

Class: Amino-acid degradation. Proteins placed by automatic annotation (unreviewed entries).

Sub-pathway: glycine from L-threonine
Step 1 of 2: L-threonine 3-dehydrogenase (EC 1.1.1.103). Genes: tdh (KX01_606, A0A1J0KT23)
  L-threonine + NAD(+) = (2S)-2-amino-3-oxobutanoate + NADH + H(+) [RHEA:13161]
Step 2 of 2: glycine C-acetyltransferase (EC 2.3.1.29). Genes: kbl (KX01_605, A0A1J0KSU6)
  glycine + acetyl-CoA = (2S)-2-amino-3-oxobutanoate + CoA [RHEA:20736]
